L-phenylalanine biosynthesis in Aspergillus sergii

Class: Amino-acid biosynthesis. Proteins placed by automatic annotation (unreviewed entries).

Sub-pathway: phenylpyruvate from prephenate
Step 1 of 1: prephenate dehydratase (EC 4.2.1.51). Genes: BDV39DRAFT_198246 (A0A5N6WLQ3)
  prephenate + H(+) = 3-phenylpyruvate + CO2 + H2O [RHEA:21648]
